SNARE interactions in vesicular transport - Chelonoidis abingdonii (Abingdon island giant tortoise)
KEGG pathway cabi04130
Organism: Chelonoidis abingdonii (Abingdon island giant tortoise) (Eukaryotes > Animals > Reptiles > Testudines)
The steps and any description are KEGG's general ones. This genome's genes are matched to them by orthology.
Class: Genetic Information Processing > Folding, sorting and degradation

Interactions and regulation (reference wiring, genes placed by orthology):
  VAMP1/116819460 [VAMP2] activates the complex of SNAP23 + STX1A group (STX1A, STX1B, STX3, STX2, STX4, 116834694 [STX1B_2_3]).
  VAMP4 activates the complex of SNAP23 + STX1A group.
  VAMP4 activates the complex of STX16 + STX6 + VTI1B/VTI1A.
  YKT6 activates the complex of VTI1B/VTI1A + STX8/116837357 [STX8] + STX7.
  BET1/BET1L activates the complex of SEC22B + GOSR2 + STX5.
  SEC22B activates the complex of BNIP1 + USE1 + STX18.

Genes:
  STX1A (116818718): syntaxin-1A isoform X1 [K04560]
  STX1B (116815523): syntaxin-1B isoform X1 [K08486]
  STX3 (116816877): syntaxin-3 isoform X1 [K08486]
  116834694: syntaxin-3-like [K08486]
  STX2 (116839803): LOW QUALITY PROTEIN: syntaxin-2 [K08486]
  STX11 (116833267): syntaxin-11 isoform X1 [K08487]
  STX19 (116833520): syntaxin-19 [K08487]
  STX7 (116828956): syntaxin-7 [K08488]
  STX16 (116826095): syntaxin-16 isoform X1 [K08489]
  STX5 (116835781): syntaxin-5 isoform X1 [K08490]
  STX17 (116828732): syntaxin-17 [K08491]
  STX18 (116822136): syntaxin-18 isoform X1 [K08492]
  VTI1B (116821490): vesicle transport through interaction with t-SNAREs homolog 1B isoform X1 [K08493]
  VTI1A (116832676): vesicle transport through interaction with t-SNAREs homolog 1A isoform X1 [K08493]
  GOSR1 (116829722): Golgi SNAP receptor complex member 1 [K08495]
  GOSR2 (116840156): Golgi SNAP receptor complex member 2 isoform X1 [K08496]
  BNIP1 (116837234): vesicle transport protein SEC20 [K08497]
  STX6 (116834226): syntaxin-6 isoform X1 [K08498]
  STX8 (116822886): syntaxin-8-like [K08501]
  116837357: syntaxin-8-like [K08501]
  BET1 (116827645): BET1 homolog isoform X1 [K08504]
  BET1L (116836382): BET1-like protein [K08504]
  USE1 (116826239): vesicle transport protein USE1 isoform X1 [K08507]
  SNAP23 (116825462): synaptosomal-associated protein 23 [K08508]
  SNAP29 (116815912): synaptosomal-associated protein 29 [K08509]
  VAMP1 (116816279): vesicle-associated membrane protein 1-like isoform X1 [K08510]
  VAMP8 (116830679): vesicle-associated membrane protein 8 [K08512]
  VAMP4 (116816312): vesicle-associated membrane protein 4 [K08513]
  VAMP5 (116830680): vesicle-associated membrane protein 5 [K08514]
  VAMP7 (116833221): vesicle-associated membrane protein 7 isoform X1 [K08515]
  YKT6 (116815107): synaptobrevin homolog YKT6 [K08516]
  SEC22B (116823629): vesicle-trafficking protein SEC22b isoform X1 [K08517]
  STX4 (116815522): syntaxin-4 [K13502]
  116819460: vesicle-associated membrane protein 2-like [K13504]
